Archaeal ribosomal proteins in Acidibrevibacterium fodinaquatile G45-3

Genome GCF_003352165.1 (Alphaproteobacteria); 1 of 33 orthologous groups present.

- Rpl7Ae, Ribosomal protein L7Ae (RNA K-turn-binding protein) (COG1358): DEF76_RS07900 (WP_240319142.1, 218 aa)
Not found in this genome: RPP1A (COG2058), RPL13 (COG4352), RPL14A (COG2163), RPL15A (COG1632), RPL18A (COG1727), RPL19A (COG2147), RPL20A (COG2157), RPL21A (COG2139), RPL24A (COG2075), RPL30E (COG1911), RPL31A (COG2097), Rpl32e (COG1717), RPL34A (COG2174), Rpl35A (COG2451), RPL43A (COG1997), RPL37A (COG2126), RPL39 (COG2167), RPL40A (COG1552), RPL42A (COG1631), RPS3A (COG1890), RPS4A (COG1471), RPS6A (COG2125), RPS8A (COG2007), RPS17A (COG1383), RPS19A (COG2238), RPS24A (COG2004), RPS25 (COG4901), RPS26B (COG4830), RPS27ae (COG1998), RPS27A (COG2051), RPS28A (COG2053), RPS30 (COG4919)
